# Butanoate metabolism - Blastococcus saxobsidens
KEGG pathway bsd00650
Organism: Blastococcus saxobsidens (Prokaryotes > Bacteria > Actinomycetota > Blastococcus)
Genes are placed on KEGG's reference pathway by orthology. The organism may not use every step.
Class: Metabolism > Carbohydrate metabolism

Ketone body biosynthesis, acetyl-CoA => acetoacetate/3-hydroxybutyrate/acetone (module M00088, partly present)
1) Acetyl-CoA <=> Acetoacetyl-CoA. 2 Acetyl-CoA <=> CoA + Acetoacetyl-CoA (R00238, EC 2.3.1.9). Catalysed by acetyl-CoA C-acetyltransferase: fadI (BLASA_0277), fadA (BLASA_0792), phbA (BLASA_3601), BLASA_3896, atoB (BLASA_4376).
2) Acetoacetyl-CoA + Acetyl-CoA => (S)-3-Hydroxy-3-methylglutaryl-CoA. Reaction R01978. No gene is listed for this step.
3) (S)-3-Hydroxy-3-methylglutaryl-CoA => Acetoacetate + Acetyl-CoA. (S)-3-Hydroxy-3-methylglutaryl-CoA <=> Acetyl-CoA + Acetoacetate (R01360, EC 4.1.3.4). Catalysed by hydroxymethylglutaryl-CoA lyase: BLASA_4991.
4) Acetoacetate <=> (R)-3-Hydroxybutanoate. (R)-3-Hydroxybutanoate + NAD+ <=> Acetoacetate + NADH + H+ (R01361, EC 1.1.1.30). Catalysed by 3-hydroxybutyrate dehydrogenase: bdhA (BLASA_4706).
5) From the product of step 3: Acetoacetate => Acetone. Reaction R01366. No gene is listed for this step.

Further reactions
* Succinate semialdehyde => Succinate. Succinate semialdehyde + NAD+ + H2O <=> Succinate + NADH + H+ (R00713, EC 1.2.1.16). Catalysed by succinate-semialdehyde dehydrogenase / glutarate-semialdehyde dehydrogenase: gabD (BLASA_1706), gabD2 (BLASA_3359), ssdA (BLASA_4012), gabD3 (BLASA_4560).
* Succinate semialdehyde => Succinate. Succinate semialdehyde + NADP+ + H2O <=> Succinate + NADPH + H+ (R00714, EC 1.2.1.16, 1.2.1.79). Catalysed by succinate-semialdehyde dehydrogenase / glutarate-semialdehyde dehydrogenase: gabD, gabD2, ssdA, gabD3.
* Acetoacetate <=> Acetoacetyl-CoA. Succinyl-CoA + Acetoacetate <=> Succinate + Acetoacetyl-CoA (R00410, EC 2.8.3.5). Catalysed by 3-oxoacid CoA-transferase subunit A: scoA2 (BLASA_2980); 3-oxoacid CoA-transferase subunit B: scoB2 (BLASA_2981).
* Acetoacetate => Acetoacetyl-CoA. ATP + Acetoacetate + CoA <=> AMP + Diphosphate + Acetoacetyl-CoA (R01357, EC 6.2.1.16). Catalysed by acetoacetyl-CoA synthetase: acsA2 (BLASA_1288), acsA1 (BLASA_4751).
* Succinate <=> Fumarate. Quinone + Succinate <=> Hydroquinone + Fumarate (R02164, EC 1.3.5.1). Catalysed by succinate dehydrogenase flavoprotein subunit: sdhA (BLASA_0916); succinate dehydrogenase iron-sulfur subunit: sdhB (BLASA_0915); succinate dehydrogenase cytochrome b subunit: sdhC (BLASA_0917).
* Pyruvate => (S)-2-Acetolactate. (S)-2-Acetolactate + CO2 <=> 2 Pyruvate (R00226, EC 2.2.1.6). Catalysed by acetolactate synthase I/II/III large subunit: BLASA_0438, BLASA_0992, ilvI (BLASA_3851); acetolactate synthase I/III small subunit: ilvH (BLASA_3850).
* (R)-Acetoin <=> (R,R)-Butane-2,3-diol. (R,R)-Butane-2,3-diol + NAD+ <=> (R)-Acetoin + NADH + H+ (R02946, EC 1.1.1.4). Catalysed by (R,R)-butanediol dehydrogenase / meso-butanediol dehydrogenase / diacetyl reductase: BLASA_2512, BLASA_2517.
* Diacetyl => (R)-Acetoin. (R)-Acetoin + NAD+ <=> Diacetyl + NADH + H+ (R02855, EC 1.1.1.303). Catalysed by (R,R)-butanediol dehydrogenase / meso-butanediol dehydrogenase / diacetyl reductase: BLASA_2512, BLASA_2517.
* Pyruvate => Acetyl-CoA. 2 Reduced ferredoxin + Acetyl-CoA + CO2 + 2 H+ <=> 2 Oxidized ferredoxin + Pyruvate + CoA (R01196, EC 1.2.7.11). Catalysed by 2-oxoglutarate/2-oxoacid ferredoxin oxidoreductase subunit alpha: korA (BLASA_4433); 2-oxoglutarate/2-oxoacid ferredoxin oxidoreductase subunit beta: korB (BLASA_4434).
* Crotonoyl-CoA <=> (S)-3-Hydroxybutanoyl-CoA. (S)-3-Hydroxybutanoyl-CoA <=> Crotonoyl-CoA + H2O (R03026, EC 4.2.1.150, 4.2.1.17). Catalysed by enoyl-CoA hydratase: BLASA_3568; short-chain-enoyl-CoA hydratase: caiD2 (BLASA_3404), BLASA_3432, yngF (BLASA_3662); 3-hydroxyacyl-CoA dehydrogenase / enoyl-CoA hydratase / 3-hydroxybutyryl-CoA epimerase: fadJ (BLASA_1239).
* (S)-3-Hydroxybutanoyl-CoA <=> Acetoacetyl-CoA. (S)-3-Hydroxybutanoyl-CoA + NAD+ <=> Acetoacetyl-CoA + NADH + H+ (R01975, EC 1.1.1.35). Catalysed by 3-hydroxyacyl-CoA dehydrogenase / enoyl-CoA hydratase / 3-hydroxybutyryl-CoA epimerase: fadJ.
* (S)-3-Hydroxybutanoyl-CoA <=> Acetoacetyl-CoA. (S)-3-Hydroxybutanoyl-CoA + NADP+ <=> Acetoacetyl-CoA + NADPH + H+ (R01976, EC 1.1.1.157). Catalysed by 3-hydroxybutyryl-CoA dehydrogenase: BLASA_3431, BLASA_3904.
* (S)-3-Hydroxybutanoyl-CoA <=> (R)-3-Hydroxybutanoyl-CoA (R03276, EC 5.1.2.3). Catalysed by 3-hydroxyacyl-CoA dehydrogenase / enoyl-CoA hydratase / 3-hydroxybutyryl-CoA epimerase: fadJ.
* (R)-3-Hydroxybutanoyl-CoA <=> Crotonoyl-CoA. (R)-3-Hydroxybutanoyl-CoA <=> Crotonoyl-CoA + H2O (R03027, EC 4.2.1.55). Catalysed by 3-hydroxybutyryl-CoA dehydratase: BLASA_3420.
* Crotonoyl-CoA => Butanoyl-CoA. Butanoyl-CoA + NADP+ <=> Crotonoyl-CoA + NADPH + H+ (R09738, EC 1.3.1.86). Catalysed by crotonyl-CoA reductase: BLASA_3898.
* (R)-3-Hydroxybutanoyl-CoA <=> Poly-beta-hydroxybutyrate. n (R)-3-Hydroxybutanoyl-CoA <=> Poly-beta-hydroxybutyrate + n CoA (R04254, EC 2.3.1.304). Catalysed by poly[(R)-3-hydroxyalkanoate] polymerase subunit PhaC: BLASA_3974, phaA (BLASA_4595).
* Poly-beta-hydroxybutyrate <=> (R)-3-((R)-3-Hydroxybutanoyloxy)butanoate. Poly-beta-hydroxybutyrate + H2O <=> Poly[(R)-3-hydroxybutanoate]x + (R)-3-((R)-3-Hydroxybutanoyloxy)butanoate (R05118, EC 3.1.1.75). Catalysed by poly(3-hydroxybutyrate) depolymerase: BLASA_3545.
* meso-2,3-Butanediol <=> (S)-Acetoin. meso-2,3-Butanediol + NAD+ <=> (S)-Acetoin + NADH + H+ (R10504, EC 1.1.1.-). Catalysed by (R,R)-butanediol dehydrogenase / meso-butanediol dehydrogenase / diacetyl reductase: BLASA_2512, BLASA_2517.
